Dimethylallyl diphosphate biosynthesis in Zophobihabitans entericus

Class: Isoprenoid biosynthesis. Proteins placed by automatic annotation (unreviewed entries).

Sub-pathway: dimethylallyl diphosphate from (2E)-4-hydroxy-3-methylbutenyl diphosphate
Step 1 of 1: 4-hydroxy-3-methylbut-2-enyl diphosphate reductase (EC 1.17.7.4). Genes: ispH (IPMB12_11250, A0A6G9IDB2)
  dimethylallyl diphosphate + 2 oxidized [2Fe-2S]-[ferredoxin] + H2O = (2E)-4-hydroxy-3-methylbut-2-enyl diphosphate + 2 reduced [2Fe-2S]-[ferredoxin] + 2 H(+) [RHEA:24825]
  isopentenyl diphosphate + 2 oxidized [2Fe-2S]-[ferredoxin] + H2O = (2E)-4-hydroxy-3-methylbut-2-enyl diphosphate + 2 reduced [2Fe-2S]-[ferredoxin] + 2 H(+) [RHEA:24488]
